Organism: Triticum aestivum
Source: MapMan bin assignment (PLAZA 5.0)

Genes assigned to this bin (3):
- LOC123105232 (citrate synthase 3, peroxisomal)
- LOC123113497 (citrate synthase 3, peroxisomal)
- LOC123123023 (citrate synthase 3, peroxisomal)

MapMan bin: Lipid metabolism > lipid degradation > fatty acid degradation > glyoxylate cycle > citrate synthase
Identifier: 5.7.3.6.1
Parent bin: Lipid metabolism > lipid degradation > fatty acid degradation > glyoxylate cycle
